L-proline degradation into L-glutamate in Mycobacterium paraffinicum

Class: Amino-acid degradation. Proteins placed by automatic annotation (unreviewed entries).

Sub-pathway: L-glutamate from L-proline
Step 1 of 2: proline dehydrogenase (EC 1.5.5.2). Genes: BRW65_28140 (A0A1Q4HCW9)
  L-proline + a quinone = (S)-1-pyrroline-5-carboxylate + a quinol + H(+) [RHEA:23784]
Step 2 of 2: L-glutamate gamma-semialdehyde dehydrogenase (EC 1.2.1.88). Genes: BRW65_28145 (A0A1Q4HDB0)
  L-glutamate 5-semialdehyde + NAD(+) + H2O = L-glutamate + NADH + 2 H(+) [RHEA:30235]
